FMN biosynthesis in Lentibacter algarum

Class: Cofactor biosynthesis. Proteins placed by automatic annotation (unreviewed entries).

Sub-pathway: FMN from riboflavin (ATP route)
Step 1 of 1: riboflavin kinase (EC 2.7.1.26); FAD synthase (EC 2.7.7.2). Genes: SAMN05444486_102113 (A0A1H3JQL8)
  riboflavin + ATP = FMN + ADP + H(+) [RHEA:14357]
  FMN + ATP + H(+) = FAD + diphosphate [RHEA:17237]
